A KEGG organism pathway
Organism: Bipolaris zeicola (Eukaryotes > Fungi > Ascomycetes > Dothideomycetes)
Genes are placed on KEGG's reference pathway by orthology. The organism may not use every step.

[Reaction sequence 1 (genes listed for only part of it)]
(1) L-Aspartate => 4-Phospho-L-aspartate. ATP + L-Aspartate <=> ADP + 4-Phospho-L-aspartate (R00480, EC 2.7.2.4). Catalysed by aspartate kinase: COCCADRAFT_94844.
(2) 4-Phospho-L-aspartate => L-Aspartate 4-semialdehyde. L-Aspartate 4-semialdehyde + Orthophosphate + NADP+ <=> 4-Phospho-L-aspartate + NADPH + H+ (R02291, EC 1.2.1.11). Catalysed by aspartate-semialdehyde dehydrogenase: COCCADRAFT_21846.
(3) L-Aspartate 4-semialdehyde <=> L-Homoserine. L-Homoserine + NAD+ <=> L-Aspartate 4-semialdehyde + NADH + H+ (R01773, EC 1.1.1.3). Catalysed by homoserine dehydrogenase: COCCADRAFT_1882. Alternatively: L-Homoserine + NADP+ <=> L-Aspartate 4-semialdehyde + NADPH + H+ (R01775, EC 1.1.1.3). Catalysed by homoserine dehydrogenase: COCCADRAFT_1882.
(4) L-Homoserine <=> O-Succinyl-L-homoserine. Succinyl-CoA + L-Homoserine <=> CoA + O-Succinyl-L-homoserine (R01777, EC 2.3.1.46). Catalysed by homoserine O-acetyltransferase/O-succinyltransferase: COCCADRAFT_89886.
(5) O-Succinyl-L-homoserine => L-Cystathionine. O-Succinyl-L-homoserine + L-Cysteine <=> L-Cystathionine + Succinate (R03260, EC 2.5.1.48). Catalysed by cystathionine gamma-synthase: COCCADRAFT_31775.
(6) From the product of step 3: L-Homoserine => O-Phospho-L-homoserine. ATP + L-Homoserine <=> ADP + O-Phospho-L-homoserine (R01771, EC 2.7.1.39). Catalysed by homoserine kinase: COCCADRAFT_4460.
(7) O-Phospho-L-homoserine => L-Cystathionine. Reaction R13363. No gene is listed for this step.
(8) L-Cystathionine => L-Homocysteine. L-Cystathionine + H2O <=> L-Homocysteine + Ammonia + Pyruvate (R01286, EC 4.4.1.13). Catalysed by cysteine-S-conjugate beta-lyase: COCCADRAFT_7411.
(9) L-Homocysteine => L-Methionine. 5-Methyltetrahydropteroyltri-L-glutamate + L-Homocysteine <=> Tetrahydropteroyltri-L-glutamate + L-Methionine (R04405, EC 2.1.1.14). Catalysed by 5-methyltetrahydropteroyltriglutamate--homocysteine methyltransferase: COCCADRAFT_3006.

[Reaction sequence 2]
(1) L-Methionine => S-Adenosyl-L-methionine. Orthophosphate + Diphosphate + S-Adenosyl-L-methionine <=> ATP + L-Methionine + H2O (R00177, EC 2.5.1.6). Catalysed by S-adenosylmethionine synthetase: COCCADRAFT_5851, COCCADRAFT_89907.
(2) S-Adenosyl-L-methionine => S-Adenosyl-L-homocysteine. S-Adenosyl-L-methionine + DNA cytosine <=> S-Adenosyl-L-homocysteine + 5-Methylcytosine in DNA (R04858, EC 2.1.1.37). Catalysed by DNA (cytosine-5)-methyltransferase 1: COCCADRAFT_107068, COCCADRAFT_3158.
(3) S-Adenosyl-L-homocysteine => L-Homocysteine. S-Adenosyl-L-homocysteine + H2O <=> Adenosine + L-Homocysteine (R00192, EC 3.13.2.1). Catalysed by adenosylhomocysteinase: COCCADRAFT_37242.
(4) L-Serine + L-Homocysteine => L-Cystathionine. L-Serine + L-Homocysteine <=> L-Cystathionine + H2O (R01290, EC 4.2.1.22). Catalysed by cystathionine beta-synthase: COCCADRAFT_102458.

[Reaction sequence 3 (genes listed for only part of it)]
(1) L-Methionine => S-Adenosyl-L-methionine. Reaction R00177 (COCCADRAFT_5851, COCCADRAFT_89907), as in step 1 of reaction sequence 2.
(2) S-Adenosyl-L-methionine => S-Adenosylmethioninamine. S-Adenosyl-L-methionine + H+ <=> S-Adenosylmethioninamine + CO2 (R00178, EC 4.1.1.50). Catalysed by S-adenosylmethionine decarboxylase: COCCADRAFT_98672.
(3) S-Adenosylmethioninamine => 5'-Methylthioadenosine. S-Adenosylmethioninamine + Putrescine <=> 5'-Methylthioadenosine + Spermidine (R01920, EC 2.5.1.16). Catalysed by spermidine synthase: COCCADRAFT_6514.
(4) 5'-Methylthioadenosine => 5-Methylthio-D-ribose. Reaction R01401. No gene is listed for this step.
(5) 5-Methylthio-D-ribose => S-Methyl-5-thio-D-ribose 1-phosphate. Reaction R04143. No gene is listed for this step.
- Alternative to steps 4-5: 5'-Methylthioadenosine => S-Methyl-5-thio-D-ribose 1-phosphate. 5'-Methylthioadenosine + Orthophosphate <=> Adenine + S-Methyl-5-thio-D-ribose 1-phosphate (R01402, EC 2.4.2.28). Catalysed by 5'-methylthioadenosine phosphorylase: COCCADRAFT_25506.
(6) S-Methyl-5-thio-D-ribose 1-phosphate <=> S-Methyl-5-thio-D-ribulose 1-phosphate (R04420, EC 5.3.1.23). Catalysed by methylthioribose-1-phosphate isomerase: COCCADRAFT_2167.
(7) S-Methyl-5-thio-D-ribulose 1-phosphate => 2,3-Diketo-5-methylthiopentyl-1-phosphate. S-Methyl-5-thio-D-ribulose 1-phosphate <=> 2,3-Diketo-5-methylthiopentyl-1-phosphate + H2O (R07392, EC 4.2.1.109). Catalysed by methylthioribulose-1-phosphate dehydratase: COCCADRAFT_85590.
(8) 2,3-Diketo-5-methylthiopentyl-1-phosphate => 2-Hydroxy-3-keto-5-methylthiopentenyl-1-phosphate. Reaction R07393. No gene is listed for this step.
(9) 2-Hydroxy-3-keto-5-methylthiopentenyl-1-phosphate => 1,2-Dihydroxy-5-(methylthio)pent-1-en-3-one. Reaction R07394. No gene is listed for this step.
- Alternative to steps 8-9: 2,3-Diketo-5-methylthiopentyl-1-phosphate => 1,2-Dihydroxy-5-(methylthio)pent-1-en-3-one. 2,3-Diketo-5-methylthiopentyl-1-phosphate + H2O <=> 1,2-Dihydroxy-5-(methylthio)pent-1-en-3-one + Orthophosphate (R07395, EC 3.1.3.77). Catalysed by enolase-phosphatase E1: COCCADRAFT_88668.
(10) 1,2-Dihydroxy-5-(methylthio)pent-1-en-3-one => 4-Methylthio-2-oxobutanoic acid. Reaction R07364. No gene is listed for this step.
(11) 4-Methylthio-2-oxobutanoic acid => L-Methionine. Reaction R07396 or R12507. No gene is listed for this step.

[Further reactions]
- L-Cystathionine <=> L-Cysteine. L-Cystathionine + H2O <=> L-Cysteine + Ammonia + 2-Oxobutanoate (R01001, EC 4.4.1.1). Catalysed by cystathionine gamma-lyase: COCCADRAFT_87704.
- O-Acetyl-L-serine + Hydrogen sulfide => L-Cysteine. O-Acetyl-L-serine + Hydrogen sulfide <=> L-Cysteine + Acetate (R00897, EC 2.5.1.47). Catalysed by cysteine synthase: COCCADRAFT_2041, COCCADRAFT_87726; O-acetylhomoserine/O-acetylserine sulfhydrylase: COCCADRAFT_36728.
- 4-Methylthio-2-oxobutanoic acid => L-Methionine. L-Methionine + H2O + Oxygen <=> 4-Methylthio-2-oxobutanoic acid + Ammonia + Hydrogen peroxide (R00648, EC 1.4.3.2). Catalysed by L-amino-acid oxidase: COCCADRAFT_7162.
- L-Homoserine => O-Acetyl-L-homoserine. Acetyl-CoA + L-Homoserine <=> CoA + O-Acetyl-L-homoserine (R01776, EC 2.3.1.31). Catalysed by homoserine O-acetyltransferase/O-succinyltransferase: COCCADRAFT_89886.
- O-Acetyl-L-homoserine => L-Homocysteine. O-Acetyl-L-homoserine + Thiosulfate + Thioredoxin + H+ <=> L-Homocysteine + Sulfite + Thioredoxin disulfide + Acetate (R02026). Catalysed by cystathionine gamma-synthase: COCCADRAFT_31775.
- O-Acetyl-L-homoserine => L-Cystathionine. O-Acetyl-L-homoserine + L-Cysteine <=> L-Cystathionine + Acetate (R03217, EC 2.5.1.48). Catalysed by cystathionine gamma-synthase: COCCADRAFT_31775.
- O-Succinyl-L-homoserine => 2-Oxobutanoate. O-Succinyl-L-homoserine + H2O <=> 2-Oxobutanoate + Succinate + Ammonia (R00999, EC 2.5.1.48). Catalysed by cystathionine gamma-synthase: COCCADRAFT_31775.
- 2-Oxobutanoate <=> (S)-2-Aminobutanoate. (S)-2-Aminobutanoate + 2-Oxoglutarate <=> 2-Oxobutanoate + L-Glutamate (R10991, EC 2.6.1.42). Catalysed by branched-chain amino acid aminotransferase: COCCADRAFT_1505, COCCADRAFT_87204, COCCADRAFT_93397.
- (S)-2-Aminobutanoate => gamma-L-Glutamyl-L-2-aminobutyrate. ATP + L-Glutamate + (S)-2-Aminobutanoate <=> ADP + Orthophosphate + gamma-L-Glutamyl-L-2-aminobutyrate (R10993, EC 6.3.2.2). Catalysed by glutamate---cysteine ligase catalytic subunit: COCCADRAFT_40732; glutamate---cysteine ligase regulatory subunit: COCCADRAFT_38301.
- gamma-L-Glutamyl-L-2-aminobutyrate => Ophthalmate. ATP + gamma-L-Glutamyl-L-2-aminobutyrate + Glycine <=> ADP + Orthophosphate + Ophthalmate (R10994, EC 6.3.2.3). Catalysed by glutathione synthase: COCCADRAFT_8481.
- O-Succinyl-L-homoserine => L-Homocysteine. O-Succinyl-L-homoserine + Hydrogen sulfide <=> L-Homocysteine + Succinate (R01288, EC 2.5.1.48). Catalysed by cystathionine gamma-synthase: COCCADRAFT_31775.
- L-Cysteine <=> Pyruvate. L-Cysteine + H2O <=> Hydrogen sulfide + Pyruvate + Ammonia (R00782, EC 4.4.1.1, 4.4.1.13). Catalysed by cystathionine gamma-lyase: COCCADRAFT_87704; cysteine-S-conjugate beta-lyase: COCCADRAFT_7411.
- L-Cysteine => 3-Sulfino-L-alanine. L-Cysteine + Oxygen <=> 3-Sulfino-L-alanine (R00893, EC 1.13.11.20). Catalysed by cysteine dioxygenase: COCCADRAFT_5944.
- 3-Sulfino-L-alanine => 3-Sulfinylpyruvate. 3-Sulfino-L-alanine + 2-Oxoglutarate <=> 3-Sulfinylpyruvate + L-Glutamate (R02619, EC 2.6.1.1). Catalysed by aspartate aminotransferase, cytoplasmic: COCCADRAFT_34438; aspartate aminotransferase, mitochondrial: COCCADRAFT_89620.
- Mercaptopyruvate => 3-Mercaptolactate. 3-Mercaptolactate + NAD+ <=> Mercaptopyruvate + NADH + H+ (R03104, EC 1.1.1.27). Catalysed by L-lactate dehydrogenase: COCCADRAFT_82556, COCCADRAFT_97125.
- Mercaptopyruvate => Pyruvate. Mercaptopyruvate + Thioredoxin <=> Hydrogen sulfide + Pyruvate + Thioredoxin disulfide (R03105, EC 2.8.1.2). Catalysed by thiosulfate/3-mercaptopyruvate sulfurtransferase: COCCADRAFT_577.
- L-Cysteine <=> Mercaptopyruvate. L-Cysteine + 2-Oxoglutarate <=> Mercaptopyruvate + Glutamate (R00896, EC 2.6.1.1). Catalysed by aspartate aminotransferase, cytoplasmic: COCCADRAFT_34438; aspartate aminotransferase, mitochondrial: COCCADRAFT_89620.
- L-Cysteate <=> 3-Sulfopyruvate. L-Cysteate + 2-Oxoglutarate <=> 3-Sulfopyruvate + L-Glutamate (R02433, EC 2.6.1.1). Catalysed by aspartate aminotransferase, cytoplasmic: COCCADRAFT_34438; aspartate aminotransferase, mitochondrial: COCCADRAFT_89620.
- L-Cystine => Thiocysteine. L-Cystine + H2O <=> Pyruvate + Ammonia + Thiocysteine (R02408, EC 4.4.1.1, 4.4.1.13). Catalysed by cystathionine gamma-lyase: COCCADRAFT_87704; cysteine-S-conjugate beta-lyase: COCCADRAFT_7411.
- L-Serine => Dehydroalanine. L-Serine <=> Dehydroalanine + H2O (R00590, EC 4.3.1.17). Catalysed by L-serine/L-threonine ammonia-lyase: COCCADRAFT_32296.
- O-Phospho-L-serine <=> 3-Phosphonooxypyruvate. O-Phospho-L-serine + 2-Oxoglutarate <=> 3-Phosphonooxypyruvate + L-Glutamate (R04173, EC 2.6.1.52). Catalysed by phosphoserine aminotransferase: COCCADRAFT_82977.
- 3-Phosphonooxypyruvate <=> 3-Phospho-D-glycerate. 3-Phospho-D-glycerate + NAD+ <=> 3-Phosphonooxypyruvate + NADH + H+ (R01513, EC 1.1.1.95). Catalysed by D-3-phosphoglycerate dehydrogenase / 2-oxoglutarate reductase: COCCADRAFT_29488, COCCADRAFT_32792.
- O-Phospho-L-serine => L-Cysteine. O-Phospho-L-serine + Hydrogen sulfide <=> L-Cysteine + Orthophosphate (R07274, EC 2.5.1.47). Catalysed by cysteine synthase: COCCADRAFT_2041, COCCADRAFT_87726.
- L-Methionine S-oxide => L-Methionine. L-Methionine + Thioredoxin disulfide + H2O <=> L-Methionine S-oxide + Thioredoxin (R02025, EC 1.8.4.14). Catalysed by L-methionine (R)-S-oxide reductase: COCCADRAFT_24537.
- (2R)-3-Sulfolactate <=> 3-Sulfopyruvate. (2R)-3-Sulfolactate + NAD+ <=> 3-Sulfopyruvate + NADH + H+ (R07136, EC 1.1.1.37). Catalysed by malate dehydrogenase: COCCADRAFT_105954, COCCADRAFT_99849.

[Other genes on the map]
- COCCADRAFT_104299: hypothetical protein [K00838; EC 2.6.1.57, 2.6.1.39, 2.6.1.27, 2.6.1.5]

[Compounds on the reference map, across all species]
S-Adenosyl-L-methionine; S-Adenosyl-L-homocysteine; Pyruvate; L-Alanine; L-Aspartate; Glutathione; Sulfate; L-Serine; L-Methionine; Sulfite; L-Cysteine; 2-Oxobutanoate; L-Homocysteine; 5'-Methylthioadenosine; 3-Phospho-D-glycerate; L-Homoserine; Hydrogen sulfide; Methanethiol; L-Aspartate 4-semialdehyde; L-Cystine; L-Cysteate; 3-Sulfino-L-alanine; D-Cysteine; Mercaptopyruvate; O-Acetyl-L-serine; O-Phospho-L-serine; O-Acetyl-L-homoserine; O-Succinyl-L-homoserine; S-Adenosylmethioninamine; 4-Methylthio-2-oxobutanoic acid; 1-Aminocyclopropane-1-carboxylate; L-Homocystine; Thiocysteine; Dehydroalanine; L-Cystathionine; (S)-2-Aminobutanoate; L-Methionine S-oxide; 4-Phospho-L-aspartate; 5-Methylthio-D-ribose; N-Formylmethionine; 3-Phosphonooxypyruvate; S-Inosyl-L-homocysteine; S-Ribosyl-L-homocysteine; S-Methyl-5-thio-D-ribose 1-phosphate; S-Methyl-5-thio-D-ribulose 1-phosphate; Nicotianamine; Aminoacyl-L-methionine; S-Glutathionyl-L-cysteine; 3-Sulfinylpyruvate; 3-Sulfopyruvate; 3-Mercaptolactate; S-Sulfo-L-cysteine; Ethylene; 3-(Methylthio)propanoate; Sulfur dioxide; 1-Deoxy-D-xylulose 5-phosphate; HSO3-; (S)-3-Sulfolactate; (2R)-3-Sulfolactate; 1,2-Dihydroxy-5-(methylthio)pent-1-en-3-one; 2,3-Diketo-5-methylthiopentyl-1-phosphate; 2-Hydroxy-3-keto-5-methylthiopentenyl-1-phosphate; N-Acyl-L-homoserine lactone; 5'-S-Methyl-5'-thioinosine; gamma-L-Glutamyl-L-2-aminobutyrate; Ophthalmate; S-Methyl-1-thio-D-xylulose 5-phosphate

Name of this pathway: Cysteine and methionine metabolism - Bipolaris zeicola
KEGG pathway bze00270
Class: Metabolism > Amino acid metabolism

Cysteine and methionine are sulfur-containing amino acids. Cysteine is synthesized from serine through different pathways in different organism groups. In bacteria and plants, cysteine is converted from serine (via acetylserine) by transfer of hydrogen sulfide. In animals, methionine-derived homocysteine is used as sulfur source and its condensation product with serine (cystathionine) is converted to cysteine. Cysteine is metabolized to pyruvate in multiple routes. Methionine is an essential amino acid, which animals cannot synthesize. In bacteria and plants, methionine is synthesized from aspartate. S-Adenosylmethionine (SAM), synthesized from methionine and ATP, is a methyl group donor in many important transfer reactions including DNA methylation for regulation of gene expression. SAM may also be used to regenerate methionine in the methionine salvage pathway.

[Modules complete in this genome]
- Methionine degradation (M00035)
- Cysteine biosynthesis, homocysteine + serine => cysteine (M00338)
- Methionine biosynthesis, aspartate => homoserine => methionine (M00017)

[Related pathways]
- Glycolysis / Gluconeogenesis; Alanine, aspartate and glutamate metabolism; Glycine, serine and threonine metabolism; Valine, leucine and isoleucine biosynthesis; Taurine and hypotaurine metabolism; Glutathione metabolism; Pyruvate metabolism; Propanoate metabolism; Pantothenate and CoA biosynthesis; Terpenoid backbone biosynthesis; Sulfur metabolism
